Glyoxylate and dicarboxylate metabolism - Erysipelothrix larvae
KEGG pathway erl00630
Organism: Erysipelothrix larvae (Prokaryotes > Bacteria > other Bacillota > Erysipelothrix)
The steps and any description are KEGG's general ones. This genome's genes are matched to them by orthology.
Class: Metabolism > Carbohydrate metabolism

[Reactions]
Acetyl-CoA => Acetoacetyl-CoA. 2 Acetyl-CoA <=> CoA + Acetoacetyl-CoA (R00238, EC 2.3.1.9). Catalysed by acetyl-CoA C-acetyltransferase: AOC36_02430.
2-Phosphoglycolate => Glycolate. 2-Phosphoglycolate + H2O <=> Glycolate + Orthophosphate (R01334, EC 3.1.3.18). Catalysed by phosphoglycolate phosphatase: AOC36_03975.
Glycine => L-Serine. 5,10-Methylenetetrahydrofolate + Glycine + H2O <=> Tetrahydrofolate + L-Serine (R00945, EC 2.1.2.1). Catalysed by glycine hydroxymethyltransferase: glyA (AOC36_11035).
Glycine => Ammonia. Glycine + Tetrahydrofolate + NAD+ <=> 5,10-Methylenetetrahydrofolate + Ammonia + CO2 + NADH + H+ (R01221, EC 1.4.1.27). Catalysed by glycine cleavage system P protein (glycine dehydrogenase) subunit 1: AOC36_10240; glycine cleavage system P protein (glycine dehydrogenase) subunit 2: AOC36_10235; dihydrolipoyl dehydrogenase: AOC36_03650, AOC36_03900; glycine cleavage system T protein (aminomethyltransferase): AOC36_10250; glycine cleavage system H protein: AOC36_10245.
L-Glutamate => L-Glutamine. ATP + L-Glutamate + Ammonia <=> ADP + Orthophosphate + L-Glutamine (R00253, EC 6.3.1.2). Catalysed by glutamine synthetase: AOC36_01765.
D-Glycerate => 2-Phospho-D-glycerate. D-Glycerate + ATP <=> 2-Phospho-D-glycerate + ADP (R08572, EC 2.7.1.165). Catalysed by glycerate 2-kinase: AOC36_01980.
Ethylene glycol <=> Glycolaldehyde. Ethylene glycol + NAD+ <=> Glycolaldehyde + NADH + H+ (R01781, EC 1.1.1.77). Catalysed by lactaldehyde reductase: AOC36_11120.

[Modules complete in this genome]
Glycine cleavage system (M00621)
